Organism: Pseudorhizobium banfieldiae NT-26, genome GCF_000967425.1 (Alphaproteobacteria); 4 of 5 orthologous groups of one pathway present.

- XapA, Purine nucleoside phosphorylase (COG0005; EC 2.4.2.1): NT26_RS19805 (WP_052641347.1, 266 aa)
  (1) a purine D-ribonucleoside + phosphate = a purine nucleobase + alpha-D-ribose 1-phosphate. (2) a purine 2'-deoxy-D-ribonucleoside + phosphate = a purine nucleobase + 2-deoxy-alpha-D-ribose 1-phosphate
- Apt, Adenine/guanine phosphoribosyltransferases (COG0503; EC 2.4.2.7): NT26_RS07315 (WP_052638169.1, 165 aa), NT26_RS11190 (WP_052638896.1, 179 aa)
  AMP + diphosphate = 5-phospho-alpha-D-ribose 1-diphosphate + adenine
- HptA, Hypoxanthine-guanine phosphoribosyltransferase (COG0634; EC 2.4.2.8): NT26_RS16275 (WP_052640311.1, 184 aa)
  IMP + diphosphate = hypoxanthine + 5-phospho-alpha-D-ribose 1-diphosphate
- Hpt1, Hypoxanthine phosphoribosyltransferase (COG2236; EC  2.4.2.8;EC 2.4.2.22): NT26_RS05030 (WP_052637717.1, 204 aa)
  IMP + diphosphate = hypoxanthine + 5-phospho-alpha-D-ribose 1-diphosphate; XMP + diphosphate = xanthine + 5-phospho-alpha-D-ribose 1-diphosphate
Not found in this genome: DeoD (COG0813)

Pathway or system: Purine salvage.
